Vesicle trafficking > multi-pathway trafficking regulation > vesicle tethering > TRAPP-II complex-specific components
Glycine max, MapMan bin assignment (MapMan store resource 533)

Identifier: 22.5.2.6
Parent bin: Vesicle trafficking > multi-pathway trafficking regulation > vesicle tethering
Child terms with annotated genes: Vesicle trafficking > multi-pathway trafficking regulation > vesicle tethering > TRAPP-II complex-specific components > component TRS120/VAN4 (2); Vesicle trafficking > multi-pathway trafficking regulation > vesicle tethering > TRAPP-II complex-specific components > component TRS130/CLUB (2); Vesicle trafficking > multi-pathway trafficking regulation > vesicle tethering > TRAPP-II complex-specific components > component TRAPPC2L (2); Vesicle trafficking > multi-pathway trafficking regulation > vesicle tethering > TRAPP-II complex-specific components > component TRAPPC13 (2); Vesicle trafficking > multi-pathway trafficking regulation > vesicle tethering > TRAPP-II complex-specific components > plant-specific component TRIPP (3)

Vesicle trafficking > multi-pathway trafficking regulation > vesicle tethering > TRAPP-II complex-specific components > component TRS120/VAN4 (2):
LOC100305609, LOC100784850

Vesicle trafficking > multi-pathway trafficking regulation > vesicle tethering > TRAPP-II complex-specific components > component TRS130/CLUB (2):
- LOC100787264 (trafficking protein particle complex II-specific subunit 130 homolog)
- LOC100782619 (trafficking protein particle complex II-specific subunit 130 homolog)

Vesicle trafficking > multi-pathway trafficking regulation > vesicle tethering > TRAPP-II complex-specific components > component TRAPPC2L (2):
- LOC100527601 (trafficking protein particle complex subunit 2-like protein)
- LOC100805386 (trafficking protein particle complex subunit 2-like protein)

Vesicle trafficking > multi-pathway trafficking regulation > vesicle tethering > TRAPP-II complex-specific components > component TRAPPC13 (2):
- LOC100775887 (trafficking protein particle complex subunit 13)
- LOC100787614 (trafficking protein particle complex subunit 13)

Vesicle trafficking > multi-pathway trafficking regulation > vesicle tethering > TRAPP-II complex-specific components > plant-specific component TRIPP (3):
- LOC100812482 (uncharacterized LOC100812482)
- LOC100796980 (uncharacterized LOC100796980)
- LOC100808045 (uncharacterized LOC100808045)
